Teichoic acid biosynthesis - Desulfurivibrio alkaliphilus
KEGG pathway dak00552
Organism: Desulfurivibrio alkaliphilus (Prokaryotes > Bacteria > Thermodesulfobacteriota > Desulfurivibrio)
Genes are placed on KEGG's reference pathway by orthology. The organism may not use every step.
Class: Metabolism > Glycan biosynthesis and metabolism

Teichoic acids (TAs) are a class of cell surface glycopolymers found in the cell wall of Gram-positive bacteria. They are anionic polymers consisting of glycerol phosphate (GroP) or ribitol phosphate (RboP) repeat units linked by phosphodiester bonds. There are two types of teichoic acids: wall teichoic acid (WTA), which is attached to peptidoglycan by a disaccharide linkage unit, and lipoteichoic acid (LTA), which is attached to the plasma membrane by the Glc-DAG anchor. The repat units of both WTA and LTA may further be modified by glycosyl residues and/or D-alanine esters, generating structural variations.

Reactions:
di-trans,poly-cis-Undecaprenyl diphosphate => di-trans,poly-cis-Undecaprenyl phosphate. di-trans,poly-cis-Undecaprenyl diphosphate + H2O <=> di-trans,poly-cis-Undecaprenyl phosphate + Orthophosphate (R05627, EC 3.6.1.27). Catalysed by undecaprenyl-diphosphatase: DaAHT2_2100.
N-Acetyl-alpha-D-glucosaminyl-diphospho-ditrans,octacis-undecaprenol + UDP-N-acetyl-D-mannosamine => N-Acetyl-beta-D-mannosaminyl-(1->4)-N-acetyl-alpha-D-glucosaminyl-diphospho-ditrans,octacis-undecaprenol. UDP-N-acetyl-D-mannosamine + N-Acetyl-alpha-D-glucosaminyl-diphospho-ditrans,octacis-undecaprenol <=> N-Acetyl-beta-D-mannosaminyl-(1->4)-N-acetyl-alpha-D-glucosaminyl-diphospho-ditrans,octacis-undecaprenol + UDP (R06129, EC 2.4.1.187). Catalysed by N-acetylglucosaminyldiphosphoundecaprenol N-acetyl-beta-D-mannosaminyltransferase: DaAHT2_1776.
